Organism: Saccharothrix texasensis. Proteins placed by automatic annotation (unreviewed entries).

Sub-pathway: 5-aminolevulinate from L-glutamyl-tRNA(Glu)
Step 1 of 2: glutamyl-tRNA reductase (EC 1.2.1.70). Genes: hemA (EDD40_5122, A0A3N1HB39)
  (S)-4-amino-5-oxopentanoate + tRNA(Glu) + NADP(+) = L-glutamyl-tRNA(Glu) + NADPH + H(+) [RHEA:12344]
Step 2 of 2: glutamate-1-semialdehyde 2,1-aminomutase (EC 5.4.3.8). Genes: hemL (EDD40_5134, A0A3N1HB58)
  (S)-4-amino-5-oxopentanoate = 5-aminolevulinate [RHEA:14265]

Sub-pathway: coproporphyrinogen-III from 5-aminolevulinate
Step 1 of 4: porphobilinogen synthase (EC 4.2.1.24). Genes: EDD40_5125 (A0A3N1HB68)
  2 5-aminolevulinate = porphobilinogen + 2 H2O + H(+) [RHEA:24064]
Step 4 of 4: uroporphyrinogen decarboxylase (EC 4.1.1.37). Genes: hemE (EDD40_2794, A0A3N1H4R9)
  uroporphyrinogen III + 4 H(+) = coproporphyrinogen III + 4 CO2 [RHEA:19865]

Pathway: protoporphyrin-IX biosynthesis (porphyrin-containing compound metabolism) in Saccharothrix texasensis.
